UMP biosynthesis via salvage pathway in Amphibacillus xylanus NBRC 15112

Class: Pyrimidine metabolism. Proteins placed by automatic annotation (unreviewed entries).

Sub-pathway: UMP from uracil
Step 1 of 1: uracil phosphoribosyltransferase (EC 2.4.2.9). Genes: upp (AXY_20500, K0J4H8)
  UMP + diphosphate = 5-phospho-alpha-D-ribose 1-diphosphate + uracil [RHEA:13017]
